Organism: Oleomonas cavernae. Proteins placed by automatic annotation (unreviewed entries).

Sub-pathway: AMP from IMP
Step 1 of 2: adenylosuccinate synthase (EC 6.3.4.4). Genes: purA (D3874_21250, A0A418WGT4)
  IMP + L-aspartate + GTP = N(6)-(1,2-dicarboxyethyl)-AMP + GDP + phosphate + 2 H(+) [RHEA:15753]
Step 2 of 2: adenylosuccinate lyase (EC 4.3.2.2). Genes: D3874_14275 (A0A418WDI1)
  (2S)-2-[5-amino-1-(5-phospho-beta-D-ribosyl)imidazole-4-carboxamido]succinate = 5-amino-1-(5-phospho-beta-D-ribosyl)imidazole-4-carboxamide + fumarate [RHEA:23920]
  N(6)-(1,2-dicarboxyethyl)-AMP = fumarate + AMP [RHEA:16853]

Pathway: AMP biosynthesis via de novo pathway (purine metabolism) in Oleomonas cavernae.
